Taurine and hypotaurine metabolism - Bradyrhizobium oligotrophicum
KEGG pathway aol00430
Organism: Bradyrhizobium oligotrophicum (Prokaryotes > Bacteria > Alphaproteobacteria > Bradyrhizobium)
Genes are placed on KEGG's reference pathway by orthology. The organism may not use every step.
Class: Metabolism > Metabolism of other amino acids

## Reactions
- Acetyl phosphate <=> Acetate. ATP + Acetate <=> ADP + Acetyl phosphate (R00315, EC 2.7.2.1). Catalysed by acetate kinase: S58_56850.
- 2-Oxoglutarate + Taurine => L-Glutamate + Sulfoacetaldehyde. Taurine + 2-Oxoglutarate <=> Sulfoacetaldehyde + L-Glutamate (R01684, EC 2.6.1.55). Catalysed by taurine---2-oxoglutarate transaminase: S58_09670.
- Taurine => Sulfoacetaldehyde. Taurine + H2O + 2 Ferricytochrome c <=> Sulfoacetaldehyde + Ammonia + 2 Ferrocytochrome c + 2 H+ (R01685, EC 1.4.2.-). Catalysed by taurine dehydrogenase small subunit: S58_44290; taurine dehydrogenase large subunit: S58_44300.
- Taurine => 5-L-Glutamyl-taurine. (5-L-Glutamyl)-peptide + Taurine <=> Peptide + 5-L-Glutamyl-taurine (R01687, EC 2.3.2.2). Catalysed by gamma-glutamyltranspeptidase / glutathione hydrolase: S58_03410, S58_15200, S58_17610, S58_51050, S58_56770.

## Compounds on the reference map, across all species
Pyruvate; Acetyl-CoA; L-Glutamate; 2-Oxoglutarate; Acetate; L-Alanine; Acetaldehyde; Sulfite; L-Cysteine; Acetyl phosphate; Taurine; L-Cysteate; Hypotaurine; Sulfoacetaldehyde; 3-Sulfino-L-alanine; Cysteamine; Taurocyamine; N-Phosphotaurocyamine; Taurocholate; 2-Hydroxyethanesulfonate; 5-L-Glutamyl-taurine; Aminoacetaldehyde; Sulfoacetate; Sulfoacetyl-CoA

## Related pathways
- Cysteine and methionine metabolism; Cyanoamino acid metabolism; Glutathione metabolism; Pyruvate metabolism; Sulfur metabolism
